Organism: Eurystomus gularis. Proteins placed by automatic annotation (unreviewed entries).

Member: molybdopterin molybdotransferase (EC 2.10.1.1); molybdopterin adenylyltransferase (EC 2.7.7.75). Genes: Gphn (EURGUL_R14057, A0A7L4CVI7)
  adenylyl-molybdopterin + molybdate = Mo-molybdopterin + AMP + H(+) [RHEA:35047]
  molybdopterin + ATP + H(+) = adenylyl-molybdopterin + diphosphate [RHEA:31331]
Other members. Genes: Mocs2_1 (EURGUL_R14977, A0A7L4DC29)

Pathway: molybdopterin biosynthesis (cofactor biosynthesis) in Eurystomus gularis.
